Organism: Nitrosomonas marina. Proteins placed by automatic annotation (unreviewed entries).

Member: anhydro-N-acetylmuramic acid kinase (EC 2.7.1.170). Genes: anmK (SAMN05216326_10936, A0A1I0B3I5)
  1,6-anhydro-N-acetyl-beta-muramate + ATP + H2O = N-acetyl-D-muramate 6-phosphate + ADP + H(+) [RHEA:24952]

Pathway: 1,6-anhydro-N-acetylmuramate degradation (amino-sugar metabolism) in Nitrosomonas marina.
